Clusters of the STRING functional association network
Organism: Bacillus pumilus SAFR-032

Glycolysis, and Fructose-bisphosphate aldolase activity: eno, gpmI, tpiA, pgk, gap, BPUM_RS16650
Ribosomal protein: rplY, rpmF, rpmB, rplS, rpsU, rpsT, rpmA, rplU, rplT, rpmI, rplI, rpsR
Ribosomal protein: rplS, rpmA, rplU, rplT, rpmI, rplI, rpsR
Alpha-D-phosphohexomutase, C-terminal, and Uridylyltransferase activity: glmU, prs, glmM, glmS, BPUM_RS04590, galU
Uronic acid metabolic process, and pfkB family carbohydrate kinase: BPUM_RS14885, BPUM_RS14890, uxaC, BPUM_RS16110, BPUM_RS16115
LacI-type HTH domain, and Amine-lyase activity: BPUM_RS01660, BPUM_RS01665, pdxR, pdxS, pdxT, BPUM_RS06460, BPUM_RS06465, glcT, BPUM_RS16120, BPUM_RS17885
LacI-type HTH domain, and Dipeptidase activity: BPUM_RS06460, BPUM_RS06465, glcT, BPUM_RS16120, BPUM_RS17885
Mixed, incl. N-acetylglucosamine metabolic process, and NAD(P)H-binding: BPUM_RS15575, BPUM_RS15580, BPUM_RS15585, BPUM_RS15590, ppaX, BPUM_RS15600, lgt, hprK, nagA, nagB, BPUM_RS15625
Mixed, incl. Inorganic diphosphatase activity, and Regulation of carbohydrate metabolic process: BPUM_RS15590, ppaX, BPUM_RS15600, lgt, hprK
Mixed, incl. Periplasmic binding protein, and D-ribose metabolic process: BPUM_RS16090, BPUM_RS16095, BPUM_RS16100, BPUM_RS16105, BPUM_RS16205, rbsK, rbsD, rbsA, rbsC, rbsB, BPUM_RS17320, BPUM_RS17325, BPUM_RS17330
D-ribose metabolic process, and Pentose transmembrane transport: rbsK, rbsD, rbsA, rbsC, rbsB
Mixed, incl. Lactone metabolic process, and L,D-transpeptidase catalytic domain: BPUM_RS10680, BPUM_RS10685, BPUM_RS12795, BPUM_RS12800, fabG-2
Mixed, incl. Glycerophospholipid metabolism, and Carotenoid biosynthesis: BPUM_RS01120, glpT, BPUM_0183, ALS35548.1, BPUM_RS03390, rlmD, BPUM_RS03635, BPUM_RS03995, BPUM_RS04000, BPUM_RS04570, BPUM_RS04575, glpK, glpD, BPUM_RS04675, BPUM_RS05195, asnB, BPUM_RS05205, BPUM_RS05215, BPUM_RS06955, BPUM_RS07050, BPUM_RS07055, pgsA, BPUM_RS08265, BPUM_RS08350, plsY, BPUM_1735, BPUM_RS08730, BPUM_RS08905, BPUM_RS08910, BPUM_RS08915, BPUM_RS08920, BPUM_RS08925, BPUM_RS09480, BPUM_RS09560, BPUM_RS09610, BPUM_RS09615, thyA, BPUM_RS09625, BPUM_1919, gpsA, BPUM_RS10710, BPUM_RS10765, BPUM_RS13130, thpR, BPUM_RS13380, BPUM_RS13385, BPUM_RS13390, BPUM_RS13395, BPUM_RS13550, uppP, BPUM_RS13950, BPUM_RS13955, BPUM_RS14285, BPUM_RS14460, BPUM_RS15630, BPUM_RS16350, cls, BPUM_RS17380, BPUM_RS17385, BPUM_RS18290
Glycerophospholipid metabolism, and Acid phosphatase homologues: BPUM_RS01120, glpT, BPUM_0183, BPUM_RS03390, rlmD, BPUM_RS04570, BPUM_RS04575, glpK, glpD, BPUM_RS04675, BPUM_RS07050, BPUM_RS07055, pgsA, BPUM_RS08265, BPUM_RS08350, plsY, BPUM_RS08905, BPUM_RS09480, BPUM_RS09610, BPUM_RS09615, thyA, BPUM_RS09625, BPUM_1919, gpsA, BPUM_RS10710, BPUM_RS10765, BPUM_RS13130, thpR, uppP, BPUM_RS14285, BPUM_RS14460, BPUM_RS16350, cls
Glycerophospholipid metabolism, and Acid phosphatase homologues: BPUM_RS01120, glpT, BPUM_0183, BPUM_RS04570, BPUM_RS04575, glpK, glpD, BPUM_RS04675, pgsA, BPUM_RS08350, plsY, BPUM_RS08905, BPUM_RS09480, BPUM_RS09610, BPUM_RS09615, thyA, BPUM_RS09625, BPUM_1919, gpsA, BPUM_RS10765, uppP, BPUM_RS14460, BPUM_RS16350, cls
Mixed, incl. Acid phosphatase homologues, and Glycerolipid biosynthetic process: pgsA, BPUM_RS08350, BPUM_RS08905, BPUM_RS09480, BPUM_RS09610, BPUM_RS09615, thyA, BPUM_RS09625, BPUM_1919, uppP, BPUM_RS14460, BPUM_RS16350, cls
Phosphatidylglycerol metabolic process, and YutG/PgpA domain: pgsA, BPUM_RS08905, BPUM_RS09625, BPUM_RS14460, cls
Glycerol metabolic process, and Phospholipid metabolism: BPUM_RS01120, glpT, BPUM_0183, BPUM_RS04570, BPUM_RS04575, glpK, glpD, BPUM_RS04675, plsY, gpsA, BPUM_RS10765
Glycerol metabolism, and Glycerol catabolic process: BPUM_RS04570, BPUM_RS04575, glpK, glpD, BPUM_RS10765
Diacylglycerol/lipid kinase, and Regulation of signaling: BPUM_RS08265, BPUM_RS10710, BPUM_RS13130, thpR, BPUM_RS14285
Mixed, incl. Carotenoid biosynthesis, and Putative inner membrane exporter, YdcZ: ALS35548.1, BPUM_RS03635, BPUM_RS03995, BPUM_RS04000, BPUM_RS05195, asnB, BPUM_RS05205, BPUM_RS05215, BPUM_RS06955, BPUM_1735, BPUM_RS08730, BPUM_RS08910, BPUM_RS08915, BPUM_RS08920, BPUM_RS08925, BPUM_RS09560, BPUM_RS13380, BPUM_RS13385, BPUM_RS13390, BPUM_RS13395, BPUM_RS13550, BPUM_RS13950, BPUM_RS13955, BPUM_RS15630, BPUM_RS17380, BPUM_RS17385, BPUM_RS18290
Mixed, incl. Carotenoid biosynthesis, and Putative inner membrane exporter, YdcZ: ALS35548.1, BPUM_RS03995, BPUM_RS04000, BPUM_RS05195, asnB, BPUM_RS05205, BPUM_RS05215, BPUM_RS06955, BPUM_RS08910, BPUM_RS08915, BPUM_RS08920, BPUM_RS08925, BPUM_RS13380, BPUM_RS13385, BPUM_RS13390, BPUM_RS13395, BPUM_RS13550, BPUM_RS17380, BPUM_RS17385, BPUM_RS18290
Carotenoid biosynthesis, and Phosphate acyltransferases: ALS35548.1, BPUM_RS05205, BPUM_RS05215, BPUM_RS13380, BPUM_RS13385, BPUM_RS13390, BPUM_RS13395
Mixed, incl. Putative zinc-finger, and Peroxiredoxin, AhpC-type: BPUM_RS03995, BPUM_RS04000, BPUM_RS17380, BPUM_RS17385, BPUM_RS18290
Mixed, incl. Cyclase activity, and Xylan metabolic process: BPUM_RS03635, BPUM_1735, BPUM_RS08730, BPUM_RS09560, BPUM_RS15630
Small ribosomal subunit, and Ribosomal protein: rpsL, rpsJ, rpsE, rpsK, rpsI, rpsP, rpsF
Mostly uncharacterized, incl. Glycerol metabolic process, and tRNA methylation: BPUM_RS02685, BPUM_RS05315, BPUM_RS07475, BPUM_RS07480, sdaAB, sdaAA, recG, fapR, plsX, fabG, BPUM_RS07540, BPUM_RS09585, BPUM_RS11245, BPUM_RS11250, BPUM_RS11810, BPUM_RS11815, BPUM_RS11820, mltG, BPUM_RS11845, ruvX, BPUM_RS11855, BPUM_RS11865, BPUM_RS11930, BPUM_RS13170, BPUM_RS13175, BPUM_RS13180, BPUM_RS13185, opuD, BPUM_RS13195, BPUM_RS15485, BPUM_RS15490, whiA, BPUM_RS15500, rapZ, BPUM_RS15510, BPUM_3118, BPUM_RS15885, BPUM_RS15900, BPUM_RS15905, BPUM_RS16155, BPUM_RS16160, BPUM_RS18445
Mixed, incl. Glycerol metabolic process, and L-serine ammonia-lyase activity: BPUM_RS05315, BPUM_RS07475, BPUM_RS07480, sdaAB, sdaAA, recG, fapR, plsX, fabG, BPUM_RS09585, BPUM_RS15485, BPUM_RS15490, whiA, BPUM_RS15500, rapZ, BPUM_RS15510, BPUM_3118, BPUM_RS15885, BPUM_RS15900, BPUM_RS15905, BPUM_RS16155, BPUM_RS16160
Mixed, incl. LytR_cpsA_psr family, and NUDIX hydrolase: BPUM_RS15485, BPUM_RS15490, whiA, BPUM_RS15500, rapZ, BPUM_RS15510, BPUM_3118, BPUM_RS15900, BPUM_RS15905, BPUM_RS16155, BPUM_RS16160
Mixed, incl. NUDIX hydrolase, and HPr-like superfamily: BPUM_RS15490, whiA, BPUM_RS15500, rapZ, BPUM_RS15510
Mixed, incl. DegV, and L-serine ammonia-lyase activity: BPUM_RS05315, BPUM_RS07475, BPUM_RS07480, sdaAB, sdaAA, recG, fapR, plsX, fabG, BPUM_RS09585, BPUM_RS15885
Mixed, incl. L-serine ammonia-lyase activity, and Negative regulation of small molecule metabolic process: sdaAB, sdaAA, recG, fapR, plsX, fabG
DegV, and Alkaline shock protein Asp23: BPUM_RS05315, BPUM_RS07475, BPUM_RS07480, BPUM_RS09585, BPUM_RS15885
Mixed, incl. tRNA methylation, and Peptidase U32: BPUM_RS02685, BPUM_RS07540, BPUM_RS11245, BPUM_RS11250, BPUM_RS11810, BPUM_RS11815, BPUM_RS11820, mltG, BPUM_RS11845, ruvX, BPUM_RS11855, BPUM_RS11865, BPUM_RS11930, BPUM_RS13170, BPUM_RS13175, BPUM_RS13180, BPUM_RS13185, opuD, BPUM_RS13195, BPUM_RS18445
Mixed, incl. tRNA methylation, and Peptidase U32: BPUM_RS02685, BPUM_RS07540, BPUM_RS11245, BPUM_RS11250, BPUM_RS11810, BPUM_RS11815, BPUM_RS11820, mltG, BPUM_RS11845, ruvX, BPUM_RS11855, BPUM_RS11865, BPUM_RS11930, BPUM_RS18445
Mixed, incl. RNA capping, and tRNA (adenine) methyltransferase activity: BPUM_RS07540, BPUM_RS11245, BPUM_RS11250, BPUM_RS11845, ruvX, BPUM_RS11855, BPUM_RS11865, BPUM_RS18445
Peptidase U32, and Class I-like SAM-dependent O-methyltransferase: BPUM_RS02685, BPUM_RS11810, BPUM_RS11815, BPUM_RS11820, mltG, BPUM_RS11930
Mixed, incl. Pseudouridine synthase, RsuA/RluB/E/F, and Polysaccharide biosynthesis protein, C-terminal domain: BPUM_RS13170, BPUM_RS13175, BPUM_RS13180, BPUM_RS13185, opuD, BPUM_RS13195
Mostly uncharacterized, incl. Acetoin catabolic process, and YugN-like family: kbaA, BPUM_RS01865, pcrB, recX, BPUM_RS04070, BPUM_RS04125, BPUM_RS04195, BPUM_RS04215, BPUM_RS05715, BPUM_RS05720, BPUM_RS05725, BPUM_RS06910, BPUM_RS06930, BPUM_RS06940, BPUM_RS06995, ricF, ricA, spoVK, BPUM_RS08540, lhaT, BPUM_RS09975, BPUM_RS10095, BPUM_RS10100, BPUM_RS10215, BPUM_RS10760, BPUM_RS11050, BPUM_RS12790, BPUM_RS13020, BPUM_RS13025, BPUM_RS13030, ytpR, BPUM_RS13075, BPUM_RS13080, BPUM_RS13085, BPUM_RS13090, ytkD, BPUM_RS13455, BPUM_RS14030, BPUM_RS14035, BPUM_RS14370, BPUM_RS14405, BPUM_RS14420, BPUM_RS14465, BPUM_RS14470, BPUM_RS14475, BPUM_RS16300, BPUM_RS16800, BPUM_RS16805
Mostly uncharacterized, incl. Acetoin catabolic process, and YugN-like family: kbaA, BPUM_RS01865, pcrB, recX, BPUM_RS04070, BPUM_RS04125, BPUM_RS04195, BPUM_RS04215, BPUM_RS05715, BPUM_RS05720, BPUM_RS05725, BPUM_RS06910, BPUM_RS06930, BPUM_RS06940, BPUM_RS06995, ricF, ricA, spoVK, BPUM_RS08540, lhaT, BPUM_RS09975, BPUM_RS10095, BPUM_RS10100, BPUM_RS10215, BPUM_RS10760, BPUM_RS11050, BPUM_RS12790, BPUM_RS13020, BPUM_RS13025, BPUM_RS13030, ytkD, BPUM_RS13455, BPUM_RS14030, BPUM_RS14035, BPUM_RS14370, BPUM_RS14405, BPUM_RS14420, BPUM_RS14465, BPUM_RS14470, BPUM_RS14475, BPUM_RS16300, BPUM_RS16800, BPUM_RS16805
